Organism: Oryza sativa Kitaake
Source: MapMan bin assignment (PLAZA 5.0)

Genes assigned to this bin (2):
- OsKitaake04g112000
- OsKitaake02g189200

MapMan bin: Cellular respiration > oxidative phosphorylation > cytochrome c reductase complex > Rieske iron-sulphur component UCR1
Identifier: 2.4.3.4
Parent bin: Cellular respiration > oxidative phosphorylation > cytochrome c reductase complex
